Clusters of the STRING functional association network
Organism: Oryza meridionalis

Mixed, incl. Polyketide cyclase / dehydrase and lipid transport, and Pathogenesis-related protein Bet v 1 family: A0A0E0BYL5, A0A0E0CI90, A0A0E0D1I9, A0A0E0DSF0, A0A0E0DST6, A0A0E0DV73, A0A0E0E2W3
Mixed, incl. Rho GTPase-activating protein 1-5, and Armadillo/beta-catenin-like repeat: A0A0E0C145, A0A0E0CDE5, A0A0E0CGX6, A0A0E0CKL9, A0A0E0F6P0
Mixed, incl. PAC motif, and Protein kinase: A0A0E0BWX7, A0A0E0BYD8, A0A0E0CD65, A0A0E0CF36, A0A0E0D8V8, A0A0E0DA49, A0A0E0DV27, A0A0E0E4Z6, A0A0E0E6E1, A0A0E0ECN6, A0A0E0EUZ2, A0A0E0EV28
Mixed, incl. Protein kinase, and Cortical microtubule: A0A0E0BWX7, A0A0E0CD65, A0A0E0CF36, A0A0E0DA49, A0A0E0ECN6, A0A0E0EUZ2
Heat shock protein binding, and Heat shock protein 70kD, C-terminal domain superfamily: A0A0E0BXW0, A0A0E0BY81, A0A0E0BZR9, A0A0E0C0L8, A0A0E0C2Y5, A0A0E0C3I1, A0A0E0C4H1, A0A0E0C6D4, A0A0E0C7F1, A0A0E0CA37, A0A0E0CB02, A0A0E0CCC7, A0A0E0CH91, A0A0E0CH92, A0A0E0CL16, A0A0E0CNC0, A0A0E0CPA8, A0A0E0CQ24, A0A0E0CQI3, A0A0E0CRS7, A0A0E0CS48, A0A0E0CSR2, A0A0E0CU25, A0A0E0CUR1, A0A0E0CXB3, A0A0E0CXN2, A0A0E0CXX4, A0A0E0CYQ9, A0A0E0CYR1, A0A0E0CZC3, A0A0E0CZU6, A0A0E0D424, A0A0E0D5I4, A0A0E0D7X3, A0A0E0D8U9, A0A0E0D8W5, A0A0E0DGS4, A0A0E0DKL0, A0A0E0DMA9, A0A0E0DMU2, A0A0E0DQ20, A0A0E0DQJ1, A0A0E0DQM9, A0A0E0DRZ4, A0A0E0DSH4, A0A0E0DU51, A0A0E0DV53, A0A0E0DYK1, A0A0E0DYY1, A0A0E0E5D2, A0A0E0E6F1, A0A0E0EDL2, A0A0E0EEU5, A0A0E0EIX8, A0A0E0EMY6, A0A0E0ERZ3, A0A0E0ETK5, A0A0E0FAT3, A0A0E0FE87
Heat shock protein binding, and Heat shock protein 70kD, C-terminal domain superfamily: A0A0E0BXW0, A0A0E0BY81, A0A0E0BZR9, A0A0E0C2Y5, A0A0E0C3I1, A0A0E0C4H1, A0A0E0C6D4, A0A0E0CA37, A0A0E0CB02, A0A0E0CCC7, A0A0E0CH91, A0A0E0CH92, A0A0E0CL16, A0A0E0CNC0, A0A0E0CPA8, A0A0E0CQ24, A0A0E0CQI3, A0A0E0CRS7, A0A0E0CS48, A0A0E0CSR2, A0A0E0CU25, A0A0E0CXB3, A0A0E0CXN2, A0A0E0CXX4, A0A0E0CYQ9, A0A0E0CYR1, A0A0E0CZC3, A0A0E0CZU6, A0A0E0D424, A0A0E0D5I4, A0A0E0D7X3, A0A0E0D8W5, A0A0E0DGS4, A0A0E0DMA9, A0A0E0DMU2, A0A0E0DQ20, A0A0E0DQJ1, A0A0E0DQM9, A0A0E0DSH4, A0A0E0DV53, A0A0E0DYK1, A0A0E0DYY1, A0A0E0E5D2, A0A0E0E6F1, A0A0E0EDL2, A0A0E0EIX8, A0A0E0EMY6, A0A0E0ERZ3, A0A0E0ETK5, A0A0E0FAT3, A0A0E0FE87
Heat shock protein binding, and Heat shock protein 70kD, C-terminal domain superfamily: A0A0E0BXW0, A0A0E0BY81, A0A0E0BZR9, A0A0E0C2Y5, A0A0E0C3I1, A0A0E0C4H1, A0A0E0C6D4, A0A0E0CA37, A0A0E0CCC7, A0A0E0CH91, A0A0E0CH92, A0A0E0CL16, A0A0E0CNC0, A0A0E0CPA8, A0A0E0CQ24, A0A0E0CQI3, A0A0E0CRS7, A0A0E0CS48, A0A0E0CU25, A0A0E0CXB3, A0A0E0CXX4, A0A0E0CYQ9, A0A0E0CYR1, A0A0E0CZC3, A0A0E0CZU6, A0A0E0D424, A0A0E0D5I4, A0A0E0D7X3, A0A0E0D8W5, A0A0E0DGS4, A0A0E0DMA9, A0A0E0DMU2, A0A0E0DQ20, A0A0E0DQJ1, A0A0E0DQM9, A0A0E0DSH4, A0A0E0DV53, A0A0E0DYY1, A0A0E0E5D2, A0A0E0E6F1, A0A0E0EIX8, A0A0E0EMY6, A0A0E0ERZ3, A0A0E0ETK5, A0A0E0FAT3, A0A0E0FE87
Heat shock protein 70 family, and DnaJ central domain: A0A0E0BXW0, A0A0E0BY81, A0A0E0C2Y5, A0A0E0C4H1, A0A0E0C6D4, A0A0E0CCC7, A0A0E0CH91, A0A0E0CH92, A0A0E0CL16, A0A0E0CNC0, A0A0E0CPA8, A0A0E0CQ24, A0A0E0CQI3, A0A0E0CRS7, A0A0E0CS48, A0A0E0CU25, A0A0E0CXB3, A0A0E0CXX4, A0A0E0CYQ9, A0A0E0CYR1, A0A0E0CZU6, A0A0E0D5I4, A0A0E0D7X3, A0A0E0D8W5, A0A0E0DGS4, A0A0E0DMA9, A0A0E0DMU2, A0A0E0DQ20, A0A0E0DQM9, A0A0E0DSH4, A0A0E0DV53, A0A0E0DYY1, A0A0E0E5D2, A0A0E0EIX8, A0A0E0EMY6, A0A0E0ERZ3, A0A0E0ETK5, A0A0E0FAT3, A0A0E0FE87
Heat shock protein 70 family, and DnaJ central domain: A0A0E0BXW0, A0A0E0BY81, A0A0E0C2Y5, A0A0E0C4H1, A0A0E0C6D4, A0A0E0CH91, A0A0E0CL16, A0A0E0CNC0, A0A0E0CPA8, A0A0E0CQ24, A0A0E0CQI3, A0A0E0CRS7, A0A0E0CS48, A0A0E0CU25, A0A0E0CXB3, A0A0E0CXX4, A0A0E0CYQ9, A0A0E0CYR1, A0A0E0CZU6, A0A0E0D5I4, A0A0E0D7X3, A0A0E0D8W5, A0A0E0DMU2, A0A0E0DQ20, A0A0E0DSH4, A0A0E0DV53, A0A0E0DYY1, A0A0E0E5D2, A0A0E0EIX8, A0A0E0EMY6, A0A0E0ERZ3, A0A0E0ETK5, A0A0E0FAT3, A0A0E0FE87
Heat shock protein 70 family, and DnaJ central domain: A0A0E0BXW0, A0A0E0BY81, A0A0E0C2Y5, A0A0E0C4H1, A0A0E0C6D4, A0A0E0CH91, A0A0E0CL16, A0A0E0CQI3, A0A0E0CRS7, A0A0E0CS48, A0A0E0CU25, A0A0E0CXB3, A0A0E0CXX4, A0A0E0CYR1, A0A0E0CZU6, A0A0E0D5I4, A0A0E0D7X3, A0A0E0D8W5, A0A0E0DMU2, A0A0E0DSH4, A0A0E0DV53, A0A0E0DYY1, A0A0E0E5D2, A0A0E0EIX8, A0A0E0EMY6, A0A0E0ERZ3, A0A0E0ETK5, A0A0E0FE87
Heat shock protein 70 family, and DnaJ central domain: A0A0E0BXW0, A0A0E0BY81, A0A0E0C2Y5, A0A0E0CH91, A0A0E0CL16, A0A0E0CQI3, A0A0E0CS48, A0A0E0CU25, A0A0E0CXB3, A0A0E0D5I4, A0A0E0D7X3, A0A0E0D8W5, A0A0E0DMU2, A0A0E0DSH4, A0A0E0DV53, A0A0E0E5D2, A0A0E0EMY6, A0A0E0ERZ3, A0A0E0ETK5, A0A0E0FE87
Heat shock protein 70 family, and Nucleotide exchange factor Fes1: A0A0E0BXW0, A0A0E0CL16, A0A0E0CQI3, A0A0E0CS48, A0A0E0CU25, A0A0E0D5I4, A0A0E0D8W5, A0A0E0DMU2, A0A0E0DSH4, A0A0E0DV53, A0A0E0E5D2, A0A0E0EMY6, A0A0E0ERZ3, A0A0E0ETK5, A0A0E0FE87
Heat shock protein 70kD, C-terminal domain superfamily, and Nucleotide exchange factor Fes1: A0A0E0CQI3, A0A0E0CS48, A0A0E0D5I4, A0A0E0D8W5, A0A0E0DMU2, A0A0E0DSH4, A0A0E0DV53, A0A0E0E5D2, A0A0E0ERZ3, A0A0E0ETK5
Chaperone DnaK, and This short possible domain is found in a variety of plant transcription factors that contain GATA domains as well as other motifs. Although previously known as the Zim domain this is now called the tify domain after its most conserved amino acids. ...: A0A0E0CS48, A0A0E0DMU2, A0A0E0DV53, A0A0E0ERZ3, A0A0E0ETK5
Heat shock protein 70kD, C-terminal domain superfamily: A0A0E0CQI3, A0A0E0D5I4, A0A0E0D8W5, A0A0E0DSH4, A0A0E0E5D2
Hsp70 protein, and DnaJ protein P58IPK-like: A0A0E0BY81, A0A0E0C2Y5, A0A0E0CH91, A0A0E0CXB3, A0A0E0D7X3
Mixed, incl. Endoplasmic reticulum chaperone BIP, nucleotide-binding domain, and DnaJ central domain: A0A0E0C4H1, A0A0E0C6D4, A0A0E0CZU6, A0A0E0DYY1, A0A0E0EIX8
Mixed, incl. PAC motif, and Glucomannan 4-beta-mannosyltransferase activity: A0A0E0BYD8, A0A0E0D8V8, A0A0E0DV27, A0A0E0E4Z6, A0A0E0E6E1, A0A0E0EV28
Mixed, incl. 4Fe-4S single cluster domain of Ferredoxin I, and Mediator of RNA polymerase II transcription subunit 26a/b-like: A0A0E0CYR7, A0A0E0D8P0, A0A0E0DK43, A0A0E0DQT9, A0A0E0EWA4
Chaperonin Cpn60/GroEL, and GroES chaperonin family: A0A0E0C4E0, A0A0E0C4E1, A0A0E0C4E3, A0A0E0CBE5, A0A0E0CHN8, A0A0E0CV37, A0A0E0D107, A0A0E0D773, A0A0E0D9T7, A0A0E0DEC4, A0A0E0DER9, A0A0E0DVS6, A0A0E0E9R7, A0A0E0ESL1, A0A0E0EYP0, A0A0E0FAK9
Chaperonin Cpn60/GroEL, and Chaperonin 10 Kd subunit: A0A0E0C4E0, A0A0E0C4E1, A0A0E0CBE5, A0A0E0CHN8, A0A0E0CV37, A0A0E0D773, A0A0E0DER9, A0A0E0DVS6, A0A0E0E9R7, A0A0E0FAK9
Chaperonin Cpn60/GroEL, and Chaperonin 10 Kd subunit: A0A0E0CBE5, A0A0E0DER9, A0A0E0DVS6, A0A0E0E9R7, A0A0E0FAK9
Mixed, incl. HSP90, C-terminal domain, and Hsp90 protein binding: A0A0E0BYG8, A0A0E0C2V0, A0A0E0C3L7, A0A0E0C4V7, A0A0E0CA70, A0A0E0CLJ7, A0A0E0CP27, A0A0E0CRT7, A0A0E0CYH0, A0A0E0D114, A0A0E0D1E9, A0A0E0D442, A0A0E0D4B9, A0A0E0D778, A0A0E0D9Z6, A0A0E0DK27, A0A0E0DXA2, A0A0E0DYW6, A0A0E0E620, A0A0E0E6F2, A0A0E0EKS1, A0A0E0EM93, A0A0E0EN37, A0A0E0ENN3, A0A0E0ETC1, A0A0E0ETC3, A0A0E0ETD0, A0A0E0EU92, A0A0E0F9J0, A0A0E0FCK8
Mixed, incl. HSP90, C-terminal domain, and Hsp90 protein binding: A0A0E0C2V0, A0A0E0C4V7, A0A0E0CLJ7, A0A0E0CP27, A0A0E0CRT7, A0A0E0CYH0, A0A0E0D114, A0A0E0D1E9, A0A0E0D442, A0A0E0D9Z6, A0A0E0DK27, A0A0E0DXA2, A0A0E0DYW6, A0A0E0E620, A0A0E0E6F2, A0A0E0EKS1, A0A0E0EM93, A0A0E0EN37, A0A0E0ETC1, A0A0E0ETC3, A0A0E0ETD0, A0A0E0EU92, A0A0E0F9J0, A0A0E0FCK8
Mostly uncharacterized, incl. Chaperonin-like RbcX, and Protein of unknown function DUF1517: A0A0E0BWZ7, A0A0E0BZB8, A0A0E0C1J7, A0A0E0C3B6, A0A0E0C7Y0, A0A0E0CEQ8, A0A0E0CFQ5, A0A0E0CHS4, A0A0E0CJA6, A0A0E0CL90, A0A0E0CTQ6, A0A0E0CVX2, A0A0E0D4X1, A0A0E0DGT7, A0A0E0DKI4, A0A0E0DVZ6, A0A0E0DXC1, A0A0E0DZZ3, A0A0E0E1P1, A0A0E0E3B4, A0A0E0E4V7, A0A0E0E5F4, A0A0E0E943, A0A0E0E9R8, A0A0E0EAF5, A0A0E0EAI3, A0A0E0EBN0, A0A0E0ECX6, A0A0E0EDA8, A0A0E0EDH8, A0A0E0EE30, A0A0E0EFS7, A0A0E0EH85, A0A0E0EID0, A0A0E0EN95, A0A0E0EYL7, A0A0E0F0D5, A0A0E0F0Y7, A0A0E0F8L2, A0A0E0FDK0
HSP90, C-terminal domain, and Hsp90 protein binding: A0A0E0C2V0, A0A0E0C4V7, A0A0E0CLJ7, A0A0E0CRT7, A0A0E0CYH0, A0A0E0D1E9, A0A0E0D442, A0A0E0D9Z6, A0A0E0DYW6, A0A0E0E620, A0A0E0E6F2, A0A0E0EKS1, A0A0E0EM93, A0A0E0EN37, A0A0E0ETC1, A0A0E0ETC3, A0A0E0ETD0, A0A0E0EU92, A0A0E0FCK8
HSP90, C-terminal domain, and Hsp90 protein binding: A0A0E0C2V0, A0A0E0C4V7, A0A0E0CLJ7, A0A0E0CRT7, A0A0E0D1E9, A0A0E0D442, A0A0E0D9Z6, A0A0E0E620, A0A0E0E6F2, A0A0E0EN37, A0A0E0ETC1, A0A0E0ETD0, A0A0E0EU92, A0A0E0FCK8
Hsp90 protein, and SGS domain: A0A0E0C2V0, A0A0E0C4V7, A0A0E0CLJ7, A0A0E0D9Z6, A0A0E0E6F2, A0A0E0EN37, A0A0E0FCK8
Mostly uncharacterized, incl. Chaperonin-like RbcX, and Protein of unknown function DUF1517: A0A0E0BZB8, A0A0E0C1J7, A0A0E0C3B6, A0A0E0CFQ5, A0A0E0CHS4, A0A0E0CJA6, A0A0E0CL90, A0A0E0CTQ6, A0A0E0CVX2, A0A0E0D4X1, A0A0E0DGT7, A0A0E0DKI4, A0A0E0DVZ6, A0A0E0DXC1, A0A0E0DZZ3, A0A0E0E1P1, A0A0E0E3B4, A0A0E0E4V7, A0A0E0E5F4, A0A0E0E943, A0A0E0E9R8, A0A0E0EBN0, A0A0E0ECX6, A0A0E0EDA8, A0A0E0EE30, A0A0E0EFS7, A0A0E0EH85, A0A0E0EYL7, A0A0E0F0D5, A0A0E0F8L2, A0A0E0FDK0
Mixed, incl. Chaperonin-like RbcX, and Protein of unknown function DUF1517: A0A0E0CHS4, A0A0E0CJA6, A0A0E0D4X1, A0A0E0DKI4, A0A0E0DVZ6, A0A0E0DXC1, A0A0E0DZZ3, A0A0E0E1P1, A0A0E0E3B4, A0A0E0E4V7, A0A0E0E5F4, A0A0E0EDA8, A0A0E0EE30, A0A0E0EFS7, A0A0E0EH85, A0A0E0F0D5
Mixed, incl. Co-chaperone protein p23-like, and Activator of Hsp90 ATPase, Aha1: A0A0E0CRT7, A0A0E0D442, A0A0E0E620, A0A0E0ETD0, A0A0E0EU92
Mixed, incl. Chaperonin-like RbcX, and Protein of unknown function DUF1517: A0A0E0DZZ3, A0A0E0E1P1, A0A0E0E3B4, A0A0E0E4V7, A0A0E0E5F4, A0A0E0EE30, A0A0E0EFS7, A0A0E0EH85
Mixed, incl. Activator of Hsp90 ATPase, Aha1, and Vegetative phase change: A0A0E0CYH0, A0A0E0DYW6, A0A0E0EKS1, A0A0E0EM93, A0A0E0ETC3
Clp protease, and Clp ATPase, C-terminal: A0A0E0BWT3, A0A0E0C0K1, A0A0E0C2P7, A0A0E0C3Y9, A0A0E0CB92, A0A0E0CHA0, A0A0E0CJD7, A0A0E0CLD5, A0A0E0CM52, A0A0E0CNU6, A0A0E0CXZ4, A0A0E0CZH4, A0A0E0CZJ5, A0A0E0D0C8, A0A0E0D235, A0A0E0D2C5, A0A0E0DDM7, A0A0E0DGD2, A0A0E0DKW7, A0A0E0DV60, A0A0E0DWD3, A0A0E0EGF3, A0A0E0EJX1, A0A0E0ELU4, A0A0E0EN69, A0A0E0EYN9, A0A0E0F0Z7, A0A0E0F4L5
Clp protease, and Clp ATPase, C-terminal: A0A0E0C0K1, A0A0E0C2P7, A0A0E0CB92, A0A0E0CHA0, A0A0E0CJD7, A0A0E0CLD5, A0A0E0CM52, A0A0E0CNU6, A0A0E0CXZ4, A0A0E0CZH4, A0A0E0CZJ5, A0A0E0D0C8, A0A0E0D235, A0A0E0D2C5, A0A0E0DDM7, A0A0E0DGD2, A0A0E0DV60, A0A0E0DWD3, A0A0E0EGF3, A0A0E0ELU4, A0A0E0EN69, A0A0E0EYN9, A0A0E0F0Z7
Clp protease, and Clp ATPase, C-terminal: A0A0E0C0K1, A0A0E0C2P7, A0A0E0CB92, A0A0E0CLD5, A0A0E0CM52, A0A0E0CXZ4, A0A0E0CZH4, A0A0E0CZJ5, A0A0E0D0C8, A0A0E0D235, A0A0E0D2C5, A0A0E0DDM7, A0A0E0DGD2, A0A0E0DV60, A0A0E0DWD3, A0A0E0ELU4, A0A0E0EN69, A0A0E0F0Z7
Clp protease, and ATP-dependent Clp protease adaptor protein ClpS: A0A0E0C0K1, A0A0E0C2P7, A0A0E0CB92, A0A0E0CLD5, A0A0E0CXZ4, A0A0E0CZJ5, A0A0E0D0C8, A0A0E0DV60, A0A0E0DWD3, A0A0E0ELU4, A0A0E0EN69, A0A0E0F0Z7
Clp protease: A0A0E0C0K1, A0A0E0D0C8, A0A0E0DV60, A0A0E0DWD3, A0A0E0EN69
Mixed, incl. Chaperonin-like RbcX, and Protein of unknown function DUF1517: A0A0E0CHS4, A0A0E0CJA6, A0A0E0D4X1, A0A0E0DKI4, A0A0E0DVZ6, A0A0E0DXC1, A0A0E0EDA8, A0A0E0F0D5
Chaperonin-mediated protein folding: A0A0E0BYC5, A0A0E0C438, A0A0E0C444, A0A0E0CFW6, A0A0E0CFW7, A0A0E0CIH7, A0A0E0CII8, A0A0E0CXE1, A0A0E0D3R0, A0A0E0D8H3, A0A0E0DD76, A0A0E0DGU1, A0A0E0DLZ5, A0A0E0DUD7, A0A0E0DUE7, A0A0E0DUN4, A0A0E0E2N5, A0A0E0E2W5, A0A0E0E5J4, A0A0E0E9T6, A0A0E0EFS6, A0A0E0EZ75, A0A0E0EZV8, A0A0E0F6X9, A0A0E0FCA3, A0A0E0FD98
